Organism: Spirodela polyrhiza
Source: MapMan bin assignment (MapMan store resource 545)

Genes assigned to this bin (1):
- spipo1g0095000

MapMan bin: Protein biosynthesis > translation initiation > Pre-Initiation Complex (PIC) module > eIF2 Met-tRNA binding factor activity > eIF2B GDP recycling complex > component eIF2B-epsilon
Identifier: 17.3.1.2.4.5
Parent bin: Protein biosynthesis > translation initiation > Pre-Initiation Complex (PIC) module > eIF2 Met-tRNA binding factor activity > eIF2B GDP recycling complex
